One subsystem of EMBL GEMs Staphylococcus condimenti DSM 11674, a genome-scale metabolic model of Staphylococcus condimenti DSM 11674: 49 reactions and 47 genes.
The model file names no subsystems; reactions are grouped by the subsystem or pathway that their identifiers have in BiGG, VMH, KEGG or MetaCyc, so a group may be only a fragment of its pathway.

1. 4 aminobutyrate reversible transport in via proton symport
   4-Aminobutanoate [extracellular space] + H+ [extracellular space] <=> 4-Aminobutanoate [cytosol] + H+ [cytosol]

2. Acetaldehyde reversible transport
   Acetaldehyde [extracellular space] <=> Acetaldehyde [cytosol]
   Genes: none (spontaneous)

3. N-acetylneuraminate proton symport
   N-Acetylneuraminate [extracellular space] + H+ [extracellular space] => N-Acetylneuraminate [cytosol] + H+ [cytosol]
   Genes: EL167_RS11445 or EL167_RS09810

4. Alpha ketoglutaratemalate transporter
   2-Oxoglutarate [cytosol] + L-Malate [extracellular space] <=> L-Malate [cytosol] + 2-Oxoglutarate [extracellular space]
   Genes: EL167_RS00280

5. L alanine reversible transport via proton symport
   L-Alanine [extracellular space] + H+ [extracellular space] <=> L-Alanine [cytosol] + H+ [cytosol]
   Genes: EL167_RS07400 or EL167_RS09800 or EL167_RS01790

6. L arganine reversible transport via proton symport
   L-Arginine [extracellular space] + H+ [extracellular space] => L-Arginine [cytosol] + H+ [cytosol]
   Genes: EL167_RS02650

7. ARGtiDF
   L-Arginine [extracellular space] <=> L-Arginine [cytosol]
   Genes: WP_047132158.1

8. L-asparate transport via proton symport (3 H)
   L-Aspartate [extracellular space] + 3 H+ [extracellular space] => L-Aspartate [cytosol] + 3 H+ [cytosol]
   Genes: EL167_RS01340

9. Butyrate transport via proton symport, reversible
   Butyrate (n-C4:0) [extracellular space] + H+ [extracellular space] <=> Butyrate (n-C4:0) [cytosol] + H+ [cytosol]

10. Lysine/Cadaverine antiporter
   1,5-Diaminopentane [cytosol] + H+ [extracellular space] + L-Lysine [extracellular space] => H+ [cytosol] + L-Lysine [cytosol] + 1,5-Diaminopentane [extracellular space]

11. LYStiDF
   L-Lysine [extracellular space] <=> L-Lysine [cytosol]
   Genes: WP_047132158.1

12. Choline transport via proton symport
   Choline [extracellular space] + H+ [extracellular space] <=> Choline [cytosol] + H+ [cytosol]
   Genes: EL167_RS01565

13. CO2 transporter via diffusion
   CO2 [extracellular space] <=> CO2 [cytosol]
   Genes: none (spontaneous)

14. Cytidine transport in via sodium symport
   Cytidine [extracellular space] + Sodium [extracellular space] => Cytidine [cytosol] + Sodium [cytosol]
   Genes: EL167_RS11135 or EL167_RS11710

15. M-diaminopimelic acid ABC transport
   ATP [cytosol] + H2O [cytosol] + Meso-2,6-Diaminoheptanedioate [extracellular space] => Meso-2,6-Diaminoheptanedioate [cytosol] + ADP [cytosol] + H+ [cytosol] + Phosphate [cytosol]

16. Deoxyribose transport via ABC system
   ATP [cytosol] + H2O [cytosol] + Deoxyribose [extracellular space] => ADP [cytosol] + H+ [cytosol] + Phosphate [cytosol] + Deoxyribose [cytosol]

17. Ethanolamine transport via diffusion  extracellular
   Ethanolamine [extracellular space] <=> Ethanolamine [cytosol]

18. Fumarate transport via proton symport (3 H)
   Fumarate [extracellular space] + 3 H+ [extracellular space] => Fumarate [cytosol] + 3 H+ [cytosol]
   Genes: EL167_RS01340

19. Glyceraldehyde facilitated diffusion
   D-Glyceraldehyde [extracellular space] <=> D-Glyceraldehyde [cytosol]
   Genes: EL167_RS07635

20. Glycolate transport via proton symport, reversible
   Glycolate [extracellular space] + H+ [extracellular space] <=> Glycolate [cytosol] + H+ [cytosol]

21. Glycerol transport via channel
   Glycerol [cytosol] <=> Glycerol [extracellular space]
   Genes: EL167_RS07635

22. Glycine reversible transport via proton symport
   Glycine [extracellular space] + H+ [extracellular space] <=> Glycine [cytosol] + H+ [cytosol]
   Genes: EL167_RS03265 or EL167_RS01790

23. Guanine reversible transport via proton symport
   Guanine [extracellular space] + H+ [extracellular space] => Guanine [cytosol] + H+ [cytosol]
   Genes: EL167_RS03620

24. H2O transport via diffusion
   H2O [extracellular space] <=> H2O [cytosol]
   Genes: none (spontaneous)

25. H2St
   Hydrogen sulfide [extracellular space] <=> Hydrogen sulfide [cytosol]
   Genes: none (spontaneous)

26. Hypoxanthine reversible transport via proton symport
   H+ [extracellular space] + Hypoxanthine [extracellular space] => H+ [cytosol] + Hypoxanthine [cytosol]
   Genes: EL167_RS03620

27. Potassium reversible transport  via proton symport
   H+ [extracellular space] + Potassium [extracellular space] => H+ [cytosol] + Potassium [cytosol]
   Genes: EL167_RS09080

28. Lactose transport via proton symport
   H+ [extracellular space] + Lactose [extracellular space] <=> H+ [cytosol] + Lactose [cytosol]

29. L lactate reversible transport via proton symport
   H+ [extracellular space] + L-Lactate [extracellular space] <=> H+ [cytosol] + L-Lactate [cytosol]
   Genes: EL167_RS02990

30. L lysine reversible transport via proton symport
   H+ [extracellular space] + L-Lysine [extracellular space] => H+ [cytosol] + L-Lysine [cytosol]
   Genes: EL167_RS07505 or EL167_RS05965

31. Malate transport via proton symport (3 H)
   3 H+ [extracellular space] + L-Malate [extracellular space] => 3 H+ [cytosol] + L-Malate [cytosol]
   Genes: EL167_RS01340

32. Melibiose transport in via symport
   H+ [extracellular space] + Melibiose [extracellular space] => H+ [cytosol] + Melibiose [cytosol]
   Genes: melB

33. Sodium proton antiporter  HNA is 11
   Sodium [cytosol] + H+ [extracellular space] => H+ [cytosol] + Sodium [extracellular space]
   Genes: EL167_RS03210 or EL167_RS09820 or nhaC or nhaC or (EL167_RS01775 and EL167_RS01770 and EL167_RS01765 and EL167_RS01760 and EL167_RS01755 and EL167_RS01750 and EL167_RS10090) or (EL167_RS01775 and EL167_RS01770 and EL167_RS01765 and EL167_RS01760 and EL167_RS01755 and EL167_RS10095 and EL167_RS10090) or (EL167_RS01775 and EL167_RS01770 and EL167_RS01765 and EL167_RS01760 and EL167_RS01750 and mnhC1 and EL167_RS10090) or (EL167_RS01775 and EL167_RS01770 and EL167_RS01765 and EL167_RS01760 and mnhC1 and EL167_RS10095 and EL167_RS10090) or (EL167_RS01775 and EL167_RS01770 and EL167_RS01765 and EL167_RS01755 and EL167_RS01750 and EL167_RS10090 and EL167_RS10105) or (EL167_RS01775 and EL167_RS01770 and EL167_RS01765 and EL167_RS01755 and EL167_RS10095 and EL167_RS10090 and EL167_RS10105) or (EL167_RS01775 and EL167_RS01770 and EL167_RS01765 and EL167_RS01750 and mnhC1 and EL167_RS10090 and EL167_RS10105) or (EL167_RS01775 and EL167_RS01770 and EL167_RS01765 and mnhC1 and EL167_RS10095 and EL167_RS10090 and EL167_RS10105) or (EL167_RS01775 and EL167_RS01770 and EL167_RS01760 and EL167_RS01755 and EL167_RS01750 and EL167_RS10110 and EL167_RS10090) or (EL167_RS01775 and EL167_RS01770 and EL167_RS01760 and EL167_RS01755 and EL167_RS10110 and EL167_RS10095 and EL167_RS10090) or (EL167_RS01775 and EL167_RS01770 and EL167_RS01760 and EL167_RS01750 and EL167_RS10110 and mnhC1 and EL167_RS10090) or (EL167_RS01775 and EL167_RS01770 and EL167_RS01760 and EL167_RS10110 and mnhC1 and EL167_RS10095 and EL167_RS10090) or (EL167_RS01775 and EL167_RS01770 and EL167_RS01755 and EL167_RS01750 and EL167_RS10110 and EL167_RS10090 and EL167_RS10105) or (EL167_RS01775 and EL167_RS01770 and EL167_RS01755 and EL167_RS10110 and EL167_RS10095 and EL167_RS10090 and EL167_RS10105) or (EL167_RS01775 and EL167_RS01770 and EL167_RS01750 and EL167_RS10110 and mnhC1 and EL167_RS10090 and EL167_RS10105) or (EL167_RS01775 and EL167_RS01770 and EL167_RS10110 and mnhC1 and EL167_RS10095 and EL167_RS10090 and EL167_RS10105) or (EL167_RS01775 and EL167_RS01765 and EL167_RS01760 and EL167_RS01755 and EL167_RS01750 and EL167_RS10115 and EL167_RS10090) or (EL167_RS01775 and EL167_RS01765 and EL167_RS01760 and EL167_RS01755 and EL167_RS10115 and EL167_RS10095 and EL167_RS10090) or (EL167_RS01775 and EL167_RS01765 and EL167_RS01760 and EL167_RS01750 and EL167_RS10115 and mnhC1 and EL167_RS10090) or (EL167_RS01775 and EL167_RS01765 and EL167_RS01760 and EL167_RS10115 and mnhC1 and EL167_RS10095 and EL167_RS10090) or (EL167_RS01775 and EL167_RS01765 and EL167_RS01755 and EL167_RS01750 and EL167_RS10115 and EL167_RS10090 and EL167_RS10105) or (EL167_RS01775 and EL167_RS01765 and EL167_RS01755 and EL167_RS10115 and EL167_RS10095 and EL167_RS10090 and EL167_RS10105) or (EL167_RS01775 and EL167_RS01765 and EL167_RS01750 and EL167_RS10115 and mnhC1 and EL167_RS10090 and EL167_RS10105) or (EL167_RS01775 and EL167_RS01765 and EL167_RS10115 and mnhC1 and EL167_RS10095 and EL167_RS10090 and EL167_RS10105) or (EL167_RS01775 and EL167_RS01760 and EL167_RS01755 and EL167_RS01750 and EL167_RS10115 and EL167_RS10110 and EL167_RS10090) or (EL167_RS01775 and EL167_RS01760 and EL167_RS01755 and EL167_RS10115 and EL167_RS10110 and EL167_RS10095 and EL167_RS10090) or (EL167_RS01775 and EL167_RS01760 and EL167_RS01750 and EL167_RS10115 and EL167_RS10110 and mnhC1 and EL167_RS10090) or (EL167_RS01775 and EL167_RS01760 and EL167_RS10115 and EL167_RS10110 and mnhC1 and EL167_RS10095 and EL167_RS10090) or (EL167_RS01775 and EL167_RS01755 and EL167_RS01750 and EL167_RS10115 and EL167_RS10110 and EL167_RS10090 and EL167_RS10105) or (EL167_RS01775 and EL167_RS01755 and EL167_RS10115 and EL167_RS10110 and EL167_RS10095 and EL167_RS10090 and EL167_RS10105) or (EL167_RS01775 and EL167_RS01750 and EL167_RS10115 and EL167_RS10110 and mnhC1 and EL167_RS10090 and EL167_RS10105) or (EL167_RS01775 and EL167_RS10115 and EL167_RS10110 and mnhC1 and EL167_RS10095 and EL167_RS10090 and EL167_RS10105) or (EL167_RS01770 and EL167_RS01765 and EL167_RS01760 and EL167_RS01755 and EL167_RS01750 and EL167_RS10120 and EL167_RS10090) or (EL167_RS01770 and EL167_RS01765 and EL167_RS01760 and EL167_RS01755 and EL167_RS10120 and EL167_RS10095 and EL167_RS10090) or (EL167_RS01770 and EL167_RS01765 and EL167_RS01760 and EL167_RS01750 and EL167_RS10120 and mnhC1 and EL167_RS10090) or (EL167_RS01770 and EL167_RS01765 and EL167_RS01760 and EL167_RS10120 and mnhC1 and EL167_RS10095 and EL167_RS10090) or (EL167_RS01770 and EL167_RS01765 and EL167_RS01755 and EL167_RS01750 and EL167_RS10120 and EL167_RS10090 and EL167_RS10105) or (EL167_RS01770 and EL167_RS01765 and EL167_RS01755 and EL167_RS10120 and EL167_RS10095 and EL167_RS10090 and EL167_RS10105) or (EL167_RS01770 and EL167_RS01765 and EL167_RS01750 and EL167_RS10120 and mnhC1 and EL167_RS10090 and EL167_RS10105) or (EL167_RS01770 and EL167_RS01765 and EL167_RS10120 and mnhC1 and EL167_RS10095 and EL167_RS10090 and EL167_RS10105) or (EL167_RS01770 and EL167_RS01760 and EL167_RS01755 and EL167_RS01750 and EL167_RS10120 and EL167_RS10110 and EL167_RS10090) or (EL167_RS01770 and EL167_RS01760 and EL167_RS01755 and EL167_RS10120 and EL167_RS10110 and EL167_RS10095 and EL167_RS10090) or (EL167_RS01770 and EL167_RS01760 and EL167_RS01750 and EL167_RS10120 and EL167_RS10110 and mnhC1 and EL167_RS10090) or (EL167_RS01770 and EL167_RS01760 and EL167_RS10120 and EL167_RS10110 and mnhC1 and EL167_RS10095 and EL167_RS10090) or (EL167_RS01770 and EL167_RS01755 and EL167_RS01750 and EL167_RS10120 and EL167_RS10110 and EL167_RS10090 and EL167_RS10105) or (EL167_RS01770 and EL167_RS01755 and EL167_RS10120 and EL167_RS10110 and EL167_RS10095 and EL167_RS10090 and EL167_RS10105) or (EL167_RS01770 and EL167_RS01750 and EL167_RS10120 and EL167_RS10110 and mnhC1 and EL167_RS10090 and EL167_RS10105) or (EL167_RS01770 and EL167_RS10120 and EL167_RS10110 and mnhC1 and EL167_RS10095 and EL167_RS10090 and EL167_RS10105) or (EL167_RS01765 and EL167_RS01760 and EL167_RS01755 and EL167_RS01750 and EL167_RS10120 and EL167_RS10115 and EL167_RS10090) or (EL167_RS01765 and EL167_RS01760 and EL167_RS01755 and EL167_RS10120 and EL167_RS10115 and EL167_RS10095 and EL167_RS10090) or (EL167_RS01765 and EL167_RS01760 and EL167_RS01750 and EL167_RS10120 and EL167_RS10115 and mnhC1 and EL167_RS10090) or (EL167_RS01765 and EL167_RS01760 and EL167_RS10120 and EL167_RS10115 and mnhC1 and EL167_RS10095 and EL167_RS10090) or (EL167_RS01765 and EL167_RS01755 and EL167_RS01750 and EL167_RS10120 and EL167_RS10115 and EL167_RS10090 and EL167_RS10105) or (EL167_RS01765 and EL167_RS01755 and EL167_RS10120 and EL167_RS10115 and EL167_RS10095 and EL167_RS10090 and EL167_RS10105) or (EL167_RS01765 and EL167_RS01750 and EL167_RS10120 and EL167_RS10115 and mnhC1 and EL167_RS10090 and EL167_RS10105) or (EL167_RS01765 and EL167_RS10120 and EL167_RS10115 and mnhC1 and EL167_RS10095 and EL167_RS10090 and EL167_RS10105) or (EL167_RS01760 and EL167_RS01755 and EL167_RS01750 and EL167_RS10120 and EL167_RS10115 and EL167_RS10110 and EL167_RS10090) or (EL167_RS01760 and EL167_RS01755 and EL167_RS10120 and EL167_RS10115 and EL167_RS10110 and EL167_RS10095 and EL167_RS10090) or (EL167_RS01760 and EL167_RS01750 and EL167_RS10120 and EL167_RS10115 and EL167_RS10110 and mnhC1 and EL167_RS10090) or (EL167_RS01760 and EL167_RS10120 and EL167_RS10115 and EL167_RS10110 and mnhC1 and EL167_RS10095 and EL167_RS10090) or (EL167_RS01755 and EL167_RS01750 and EL167_RS10120 and EL167_RS10115 and EL167_RS10110 and EL167_RS10090 and EL167_RS10105) or (EL167_RS01755 and EL167_RS10120 and EL167_RS10115 and EL167_RS10110 and EL167_RS10095 and EL167_RS10090 and EL167_RS10105) or (EL167_RS01750 and EL167_RS10120 and EL167_RS10115 and EL167_RS10110 and mnhC1 and EL167_RS10090 and EL167_RS10105) or (EL167_RS10120 and EL167_RS10115 and EL167_RS10110 and mnhC1 and EL167_RS10095 and EL167_RS10090 and EL167_RS10105)

34. Sodium proton antiporter (H:NA is 1.5)
   2 Sodium [cytosol] + 3 H+ [extracellular space] => 3 H+ [cytosol] + 2 Sodium [extracellular space]
   Genes: EL167_RS11245 or EL167_RS10135

35. Ammonia reversible transport
   Ammonium [extracellular space] <=> Ammonium [cytosol]
   Genes: none (spontaneous)

36. NO transport (diffusion)
   Nitric oxide [extracellular space] <=> Nitric oxide [cytosol]

37. O2 transport  diffusion
   O2 [extracellular space] <=> O2 [cytosol]
   Genes: none (spontaneous)

38. Phosphate reversible transport via symport
   H+ [extracellular space] + Phosphate [extracellular space] <=> H+ [cytosol] + Phosphate [cytosol]
   Genes: EL167_RS11065 or EL167_RS04785

39. Na+/Proline-L symporter
   Sodium [extracellular space] + L-Proline [extracellular space] => Sodium [cytosol] + L-Proline [cytosol]
   Genes: EL167_RS00475 or putP

40. Spermidine transport out via proton antiport
   Spermidine [cytosol] + H+ [extracellular space] => H+ [cytosol] + Spermidine [extracellular space]
   Genes: norA

41. Thymidine transport in via sodium symport
   Sodium [extracellular space] + Thymidine [extracellular space] => Sodium [cytosol] + Thymidine [cytosol]
   Genes: EL167_RS11135 or EL167_RS11710

42. Thiamine transport in via proton symport
   H+ [extracellular space] + Thiamin [extracellular space] => H+ [cytosol] + Thiamin [cytosol]

43. Urea transport via facilitate diffusion
   Urea [extracellular space] <=> Urea [cytosol]
   Genes: EL167_RS07635 or yut

44. Uridine transport in via sodium symport
   Sodium [extracellular space] + Uridine [extracellular space] => Sodium [cytosol] + Uridine [cytosol]
   Genes: EL167_RS11135 or EL167_RS11710

45. Xanthine reversible transport
   Xanthine [extracellular space] <=> Xanthine [cytosol]
   Genes: pbuX

46. Citrate transport via succinate antiport
   Succinate [cytosol] + Citrate [extracellular space] => Citrate [cytosol] + Succinate [extracellular space]
   Genes: EL167_RS10915

47. Succintate transport via proton symport (3 H)
   3 H+ [extracellular space] + Succinate [extracellular space] => 3 H+ [cytosol] + Succinate [cytosol]
   Genes: EL167_RS01340

48. Ornithine transport via diffusion
   Ornithine [extracellular space] <=> Ornithine [cytosol]
   Genes: WP_047132158.1

49. Putrescine/ornithine antiporter
   Ornithine [cytosol] + Putrescine [extracellular space] <=> Putrescine [cytosol] + Ornithine [extracellular space]
   Genes: EL167_RS01870

Genes: EL167_RS11445, EL167_RS09810, EL167_RS00280, EL167_RS07400, EL167_RS09800, EL167_RS01790, EL167_RS02650, WP_047132158.1, EL167_RS01340, EL167_RS01565, EL167_RS10915, EL167_RS11135, EL167_RS11710, EL167_RS07635, EL167_RS03265, EL167_RS03620, EL167_RS09080, EL167_RS02990, EL167_RS07505, EL167_RS05965, melB, EL167_RS03210, EL167_RS09820, nhaC, EL167_RS01775, EL167_RS01770, EL167_RS01765, EL167_RS01760, EL167_RS01755, EL167_RS01750, EL167_RS10090, EL167_RS10095, mnhC1, EL167_RS10105, EL167_RS10110, EL167_RS10115, EL167_RS10120, EL167_RS11245, EL167_RS10135, EL167_RS11065, EL167_RS04785, EL167_RS00475, putP, EL167_RS01870, norA, yut, pbuX

Subsystem: Transport, extracellular